Phosphatidylglycerol biosynthesis in Smittium culicis

Class: Phospholipid metabolism. Proteins placed by automatic annotation (unreviewed entries).

Sub-pathway: phosphatidylglycerol from CDP-diacylglycerol
Step 1 of 2: CDP-diacylglycerol--glycerol-3-phosphate 1-phosphatidyltransferase (EC 2.7.8.5). Genes: AYI69_g7821 (A0A1R1XPF3)
  a CDP-1,2-diacyl-sn-glycerol + sn-glycerol 3-phosphate = a 1,2-diacyl-sn-glycero-3-phospho-(1'-sn-glycero-3'-phosphate) + CMP + H(+) [RHEA:12593]
